NAD(+) biosynthesis in Hymenobacter sedentarius

Class: Cofactor biosynthesis. Proteins placed by automatic annotation (unreviewed entries).

Sub-pathway: nicotinate D-ribonucleotide from nicotinate
Step 1 of 1: nicotinate phosphoribosyltransferase (EC 6.3.4.21). Genes: AUC43_08780 (A0A0U4BN35)
  5-phospho-alpha-D-ribose 1-diphosphate + nicotinate + ATP + H2O = nicotinate beta-D-ribonucleotide + ADP + phosphate + diphosphate [RHEA:36163]

Sub-pathway: quinolinate from L-kynurenine
Step 1 of 3: kynurenine 3-monooxygenase (EC 1.14.13.9). Genes: kmo (AUC43_04870, A0A0U4C8N6)
  L-kynurenine + NADPH + O2 + H(+) = 3-hydroxy-L-kynurenine + NADP(+) + H2O [RHEA:20545]
Step 2 of 3: kynureninase (EC 3.7.1.3). Genes: kynU (AUC43_04900, A0A0U4CMI8)
  3-hydroxy-L-kynurenine + H2O = 3-hydroxyanthranilate + L-alanine + H(+) [RHEA:25143]
  L-kynurenine + H2O = anthranilate + L-alanine + H(+) [RHEA:16813]
Step 3 of 3: 3-hydroxyanthranilate 3,4-dioxygenase (EC 1.13.11.6). Genes: nbaC (AUC43_04915, A0A0U4BW46)
  3-hydroxyanthranilate + O2 = (2Z,4Z)-2-amino-3-carboxymuconate 6-semialdehyde [RHEA:17953]

Sub-pathway: nicotinate D-ribonucleotide from quinolinate
Step 1 of 1: nicotinate-nucleotide diphosphorylase (carboxylating) (EC 2.4.2.19). Genes: AUC43_03465 (A0A0U4BCD0)
  nicotinate beta-D-ribonucleotide + CO2 + diphosphate = quinolinate + 5-phospho-alpha-D-ribose 1-diphosphate + 2 H(+) [RHEA:12733]

Sub-pathway: deamido-NAD(+) from nicotinate D-ribonucleotide
Step 1 of 1: nicotinate-nucleotide adenylyltransferase (EC 2.7.7.18). Genes: nadD (AUC43_07845, A0A0U3SFT3)
  nicotinate beta-D-ribonucleotide + ATP + H(+) = deamido-NAD(+) + diphosphate [RHEA:22860]

Sub-pathway: NAD(+) from deamido-NAD(+) (L-Gln route)
Step 1 of 1: NAD(+) synthase (glutamine-hydrolyzing) (EC 6.3.5.1). Genes: nadE (AUC43_00180, A0A0U4BJ01)
  deamido-NAD(+) + L-glutamine + ATP + H2O = L-glutamate + AMP + diphosphate + NAD(+) + H(+) [RHEA:24384]
